# Carbohydrate metabolism > plastidial glycolysis > ATP-dependent phosphofructokinase

Organism: Beta vulgaris
Source: MapMan bin assignment (PLAZA 5.0)

Genes assigned to this bin (2):
- EL10Ac2g02972
- EL10Ac6g14793

Identifier: 3.12.1
Parent bin: Carbohydrate metabolism > plastidial glycolysis
